Organism: Methylovulum psychrotolerans HV10 M2, genome GCF_002209385.1 (Gammaproteobacteria); 7 of 7 orthologous groups of one pathway present.

- SsuD, Pyrimidine monooxygenase RutA (COG2141; EC 1.14.99.46): CEK71_RS11235 (WP_088619468.1, 381 aa), CEK71_RS11270 (WP_088619475.1, 362 aa)
  (1) uracil + FMNH2 + NADH + O2 = (Z)-3-ureidoacrylate + FMN + NAD(+) + H2O + H(+). (2) thymine + FMNH2 + NADH + O2 = (Z)-2-methylureidoacrylate + FMN + NAD(+) + H2O + H(+)
- PncA, Ureidoacrylate amidohydrolase (COG1335; EC 3.5.1.110): CEK71_RS01275 (WP_088617686.1, 276 aa), CEK71_RS02935 (WP_088617986.1, 221 aa), CEK71_RS06105 (WP_088618555.1, 226 aa), CEK71_RS06125 (WP_088618559.1, 223 aa), CEK71_RS16960 (WP_088620487.1, 186 aa)
  (1) (Z)-3-ureidoacrylate + H2O + H(+) = (Z)-3-aminoacrylate + NH4(+) + CO2. (2) (Z)-2-methylureidoacrylate + H2O + H(+) = (Z)-2-methylaminoacrylate + NH4(+) + CO2
- RidA, Enamine deaminase RidA (COG0251; EC 3.5.99.10): CEK71_RS19900 (WP_088621013.1, 133 aa)
  (1) 2-iminobutanoate + H2O = 2-oxobutanoate + NH4(+). (2) 2-iminopropanoate + H2O = pyruvate + NH4(+)
- NfnB, Malonic semialdehyde reductase (COG0778; EC 1.1.1.298): CEK71_RS07155 (WP_088618745.1, 200 aa), CEK71_RS07165 (WP_088618747.1, 219 aa)
  3-hydroxypropanoate + NADP(+) = 3-oxopropanoate + NADPH + H(+)
- YdfG, 3-hydroxy acid dehydrogenase (COG4221; 1.1.1.298;EC 1.1.1.381): CEK71_RS17500 (WP_088620588.1, 253 aa)
  3-hydroxypropanoate + NADP(+) = 3-oxopropanoate + NADPH + H(+); L-allo-threonine + NADP(+) = aminoacetone + CO2 + NADPH
- RutF, NADH-flavin reductase (COG1853; EC 1.5.1.42): CEK71_RS12055 (WP_088619620.1, 162 aa), CEK71_RS15620 (WP_088620248.1, 161 aa)
  FMNH2 + NAD(+) = FMN + NADH + 2 H(+)
- UraA, Xanthine/uracil permease (COG2233): CEK71_RS08195 (WP_088618936.1, 573 aa)

Pathway or system: Pyrimidine degradation.
